Tetrahydrofolate biosynthesis in Vreelandella andesensis

Class: Cofactor biosynthesis. Proteins placed by automatic annotation (unreviewed entries).

Sub-pathway: 2-amino-4-hydroxy-6-hydroxymethyl-7,8-dihydropteridine diphosphate from 7,8-dihydroneopterin triphosphate
Step 3 of 4: dihydroneopterin aldolase (EC 4.1.2.25); 7,8-dihydroneopterin epimerase (EC 5.1.99.8). Genes: folB (ELY33_16795, A0A3S0WEM2)
  7,8-dihydroneopterin = 6-hydroxymethyl-7,8-dihydropterin + glycolaldehyde [RHEA:10540]
  7,8-dihydroneopterin = 7,8-dihydromonapterin [RHEA:45328]

Sub-pathway: 7,8-dihydrofolate from 2-amino-4-hydroxy-6-hydroxymethyl-7,8-dihydropteridine diphosphate and 4-aminobenzoate
Step 1 of 2: dihydropteroate synthase (EC 2.5.1.15). Genes: folP (ELY33_08400, A0A3S0WJQ6)
  (7,8-dihydropterin-6-yl)methyl diphosphate + 4-aminobenzoate = 7,8-dihydropteroate + diphosphate [RHEA:19949]
Step 2 of 2: tetrahydrofolate synthase (EC 6.3.2.17); dihydrofolate synthase (EC 6.3.2.12). Genes: ELY33_04335 (A0A433KT86)
  (6S)-5,6,7,8-tetrahydrofolyl-(gamma-L-Glu)(n) + L-glutamate + ATP = (6S)-5,6,7,8-tetrahydrofolyl-(gamma-L-Glu)(n+1) + ADP + phosphate + H(+) [RHEA:10580]
  7,8-dihydropteroate + L-glutamate + ATP = 7,8-dihydrofolate + ADP + phosphate + H(+) [RHEA:23584]
  (6R)-5,10-methylenetetrahydrofolyl-(gamma-L-Glu)(n) + L-glutamate + ATP = (6R)-5,10-methylenetetrahydrofolyl-(gamma-L-Glu)(n+1) + ADP + phosphate + H(+) [RHEA:51912]
  10-formyltetrahydrofolyl-(gamma-L-Glu)(n) + L-glutamate + ATP = 10-formyltetrahydrofolyl-(gamma-L-Glu)(n+1) + ADP + phosphate + H(+) [RHEA:51904]

Sub-pathway: 5,6,7,8-tetrahydrofolate from 7,8-dihydrofolate
Step 1 of 1: dihydrofolate reductase (EC 1.5.1.3). Genes: ELY33_14525 (A0A3S0W3W0)
  (6S)-5,6,7,8-tetrahydrofolate + NADP(+) = 7,8-dihydrofolate + NADPH + H(+) [RHEA:15009]

Not placed at a step:
Other members. Genes: folK (ELY33_08310, A0A3S0W804), folK (ELY33_16790, A0A3S1DHP5), folK (ELY33_10835, A0A3S1DN47)
